A KEGG organism pathway
Organism: Gekko japonicus (Schlegel's Japanese gecko) (Eukaryotes > Animals > Reptiles > Squamata)
Projected from a reference pathway through KEGG orthologs, so not all of it need apply to this organism.

[Interactions and regulation (reference wiring, genes placed by orthology)]
GNAS activates ADCY1 group (ADCY1, ADCY2, ADCY3, ADCY4, ADCY6, ADCY7, ADCY8, ADCY9, 107113906 [ADCY5]).
WNT2B group (WNT2B, WNT3, WNT4, WNT5A, WNT5B, WNT6, WNT7B, WNT7A, WNT8A, WNT9A, WNT9B, WNT10B, WNT11, WNT16, WNT1, 107124065 [WNT3], 107120805 [WNT8]) activates FZD3 group (FZD3, FZD4, FZD5, FZD8, FZD6, FZD7, FZD1, FZD10, FZD9, 107112952 [FZD2]) by phosphorylation.
FZD3 group activates GNAO1/107116527 [GNAQ] by phosphorylation.
GNAO1/107116527 [GNAQ] activates DVL3/DVL2/DVL1 by phosphorylation.
DVL3/DVL2/DVL1 inhibits GSK3B.
GSK3B inhibits CTNNB1 by phosphorylation.
CTNNB1 activates TCF7 group (TCF7, TCF7L1, TCF7L2, LEF1).
TCF7 group induces expression of MITF.
PRKACB/107117579 [PKA] activates the complex of CREBBP/EP300 + CREB1 group (CREB1, CREB3L1, CREB3L4, CREB3L3, CREB3L2, 107120250 [CREB3]) by phosphorylation.
The complex of CREBBP/EP300 + CREB1 group induces expression of MITF.
KITLG activates KIT.
KIT activates HRAS/KRAS/107116614 [KRAS].
HRAS/KRAS/107116614 [KRAS] activates RAF1.
RAF1 activates MAP2K1/MAP2K2 by phosphorylation.
MAP2K1/MAP2K2 activates MAPK1/MAPK3 by phosphorylation.
MAPK1/MAPK3 activates MITF by phosphorylation.
MITF induces expression of TYR, TYRP1 and DCT.
EDNRB/107118209 [EDNRB] activates GNAO1 group (GNAO1, GNAI2, GNAI3, GNAI1).
GNAO1 group activates PLCB1 group (PLCB1, PLCB3, PLCB2, PLCB4).
PLCB1 group is linked to CALM2 group (CALM2, CALML4, CALML6, CALM3, CALM1, 107115205 [CALM]) via Calcium cation.
PLCB1 group is linked to PRKCG/107106337 [PRKCB] via Diacylglycerol.
CALM2 group activates CAMK2B group (CAMK2B, CAMK2A, 107110299 [CAMK2], 107122036 [CAMK2]).
PRKCG/107106337 [PRKCB] acts indirectly on PRKACB/107117579 [PKA].
107106337 [PRKCB] activates TYR by phosphorylation.

[Genes]
WNT2B (107110304): Wnt family member 2B [K00182]
107124065: protein Wnt-3a [K00312]
WNT3 (107125524): Wnt family member 3 [K00312]
WNT4 (107116692): Wnt family member 4 [K00408]
WNT5A (107109428): Wnt family member 5A [K00444]
WNT5B (107120233): Wnt family member 5B [K00444]
WNT6 (107107564): Wnt family member 6 [K00445]
TYR (107119489): tyrosinase [K00505; EC 1.14.18.1]
TYRP1 (107106637): tyrosinase-related protein 1 [K00506; EC 1.14.18.-]
WNT7B (107114761): Wnt family member 7B [K00572]
WNT7A (107118817): Wnt family member 7A [K00572]
WNT8A (107112608): Wnt family member 8A [K00714]
107120805: protein Wnt-8b [K00714]
WNT9A (107120477): Wnt family member 9A [K01064]
WNT9B (107125522): Wnt family member 9B [K01064]
WNT10B (107120884): Wnt family member 10B [K01357]
WNT11 (107122166): Wnt family member 11 [K01384]
WNT16 (107111117): Wnt family member 16 [K01558]
DCT (107116639): dopachrome tautomerase [K01827; EC 5.3.3.12]
CTNNB1 (107105520): catenin beta 1 [K02105]
CALM2 (107110993): calmodulin 2 [K02183]
CALML4 (107113282): calmodulin like 4 [K02183]
107115205: calmodulin [K02183]
CALML6 (107116092): calmodulin like 6 [K02183]
CALM3 (107117539): calmodulin 3 [K02183]
CALM1 (107120542): calmodulin 1 [K02183]
107112952: frizzled-2-like [K02235]
FZD3 (107119845): frizzled class receptor 3 [K02329]
DVL3 (107107424): dishevelled segment polarity protein 3 [K02353]
DVL2 (107118069): dishevelled segment polarity protein 2 [K02353]
DVL1 (107118298): dishevelled segment polarity protein 1 [K02353]
FZD4 (107124369): frizzled class receptor 4 [K02354]
FZD5 (107105894): frizzled class receptor 5 [K02375]
FZD8 (107123449): frizzled class receptor 8 [K02375]
FZD6 (107124861): frizzled class receptor 6 [K02376]
FZD7 (107113311): frizzled class receptor 7 [K02432]
FZD1 (107114724): frizzled class receptor 1 [K02432]
TCF7 (107125983): transcription factor 7 (T-cell specific, HMG-box) [K02620]
HRAS (107112057): HRas proto-oncogene, GTPase [K02833]
FZD10 (107106061): frizzled class receptor 10 [K02842]
FZD9 (107112434): frizzled class receptor 9 [K02842]
GSK3B (107109342): glycogen synthase kinase 3 beta [K03083; EC 2.7.11.26]
WNT1 (107120894): Wnt family member 1 [K03209]
EDNRB (107113743): endothelin receptor type B [K04198]
107118209: endothelin B receptor-like [K04198]
PRKACB (107117304): protein kinase cAMP-activated catalytic subunit beta [K04345; EC 2.7.11.11]
107117579: cAMP-dependent protein kinase catalytic subunit alpha [K04345; EC 2.7.11.11]
RAF1 (107118023): Raf-1 proto-oncogene, serine/threonine kinase [K04366; EC 2.7.11.1]
MAP2K1 (107121194): mitogen-activated protein kinase kinase 1 [K04368; EC 2.7.12.2]
MAP2K2 (107118240): mitogen-activated protein kinase kinase 2 [K04369; EC 2.7.12.2]
MAPK1 (107115252): mitogen-activated protein kinase 1 [K04371; EC 2.7.11.24]
MAPK3 (107117455): mitogen-activated protein kinase 3 [K04371; EC 2.7.11.24]
TCF7L1 (107117396): transcription factor 7 like 1 [K04490]
TCF7L2 (107121002): transcription factor 7 like 2 [K04491]
LEF1 (107123114): lymphoid enhancer binding factor 1 [K04492]
CREBBP (107109304): CREB binding protein [K04498; EC 2.3.1.48]
EP300 (107117161): E1A binding protein p300 [K04498; EC 2.3.1.48]
107110299: calcium/calmodulin-dependent protein kinase type II delta chain [K04515; EC 2.7.11.17]
CAMK2B (107117391): calcium/calmodulin dependent protein kinase II beta [K04515; EC 2.7.11.17]
107122036: calcium/calmodulin-dependent protein kinase type II subunit gamma-like [K04515; EC 2.7.11.17]
CAMK2A (107123332): calcium/calmodulin dependent protein kinase II alpha [K04515; EC 2.7.11.17]
GNAO1 (107118988): guanine nucleotide-binding protein G(o) subunit alpha [K04534]
GNAI2 (107118867): G protein subunit alpha i2 [K04630]
GNAI3 (107120788): G protein subunit alpha i3 [K04630]
GNAI1 (107121247): G protein subunit alpha i1 [K04630]
GNAS (107119835): GNAS complex locus [K04632]
107116527: guanine nucleotide-binding protein G(q) subunit alpha [K04634]
KIT (107106035): KIT proto-oncogene receptor tyrosine kinase [K05091; EC 2.7.10.1]
POMC (107110755): proopiomelanocortin [K05228]
KITLG (107121241): KIT ligand [K05461]
PLCB1 (107106753): phospholipase C beta 1 [K05858; EC 3.1.4.11]
PLCB3 (107115177): phospholipase C beta 3 [K05858; EC 3.1.4.11]
PLCB2 (107119642): phospholipase C beta 2 [K05858; EC 3.1.4.11]
PLCB4 (107123894): phospholipase C beta 4 [K05858; EC 3.1.4.11]
CREB1 (107105893): cAMP responsive element binding protein 1 [K05870]
KRAS (107106941): KRAS proto-oncogene, GTPase [K07827]
107116614: GTPase KRas [K07827]
ADCY1 (107119176): adenylate cyclase 1 [K08041; EC 4.6.1.1]
ADCY2 (107108835): adenylate cyclase 2 [K08042; EC 4.6.1.1]
ADCY3 (107124706): adenylate cyclase 3 [K08043; EC 4.6.1.1]
ADCY4 (107111738): adenylate cyclase 4 [K08044; EC 4.6.1.1]
107113906: adenylate cyclase type 5-like [K08045; EC 4.6.1.1]
ADCY6 (107120916): adenylate cyclase 6 [K08046; EC 4.6.1.1]
ADCY7 (107117185): adenylate cyclase 7 [K08047; EC 4.6.1.1]
ADCY8 (107119214): adenylate cyclase 8 [K08048; EC 4.6.1.1]
ADCY9 (107109291): adenylate cyclase 9 [K08049; EC 4.6.1.1]
ASIP (107112276): agouti signaling protein [K08725]
CREB3L1 (107107817): cAMP responsive element binding protein 3 like 1 [K09048]
CREB3L4 (107110879): cAMP responsive element binding protein 3 like 4 [K09048]
CREB3L3 (107118239): cAMP responsive element binding protein 3 like 3 [K09048]
107120250: cyclic AMP-responsive element-binding protein 3-like [K09048]
CREB3L2 (107121734): cAMP responsive element binding protein 3 like 2 [K09048]
MITF (107113901): microphthalmia-associated transcription factor [K09455]
107106337: protein kinase C beta type-like [K19662; EC 2.7.11.13]
PRKCG (107113125): protein kinase C gamma [K19663; EC 2.7.11.13]

This pathway is Melanogenesis - Gekko japonicus (Schlegel's Japanese gecko).
KEGG pathway gja04916
Class: Organismal Systems > Endocrine system
